Gut microbiome atlas model msp_1577: Glutathione metabolism
Organism: unclassified Clostridiales 5 (metagenomic species pangenome msp_1577)
4 reactions.
The model file names no subsystems; reactions are grouped by the subsystem or pathway that their identifiers have in BiGG, VMH, KEGG or MetaCyc, so a group may be only a fragment of its pathway.

reaction | equation | compartment | EC | gene rule | PMID
rxn00350: glutathione hydralase (periplasmic) | H2O + GSH <=> L-Glutamate + Cys-Gly | cytosol | 2.3.2.2, 3.4.11.4 | - | -
rxn00650: membrane alanyl aminopeptidase | H2O + Cys-Gly <=> Glycine + L-Cysteine | cytosol | 3.4.11.2, 3.4.11.1, 3.4.11.23, 3.4.13.3 | - | -
rxn05952: (5-Glutamyl)-peptide:amino-acid 5-glutamyltransferase | GSH + L-Amino acid <=> Cys-Gly + (5-L-Glutamyl)-L-amino acid | cytosol | 2.3.2.2 | - | -
rxn12049: S-adenosylmethioninamine:cadaverine 3-aminopropyltransferase | S-Adenosylmethioninamine + Cadaverine => H+ + 5-Methylthioadenosine + Aminopropylcadaverine | cytosol | 2.5.1.16 | - | -